Organism: Sideroxyarcus emersonii MIZ01, genome GCF_021654335.1 (Betaproteobacteria); 10 of 11 orthologous groups of one pathway present.

- IlvA, Threonine deaminase (COG1171; EC 4.3.1.19): L6418_RS12315 (WP_237247216.1, 505 aa)
- IlvB, Acetolactate synthase large subunit (COG0028; EC 2.2.1.6): L6418_RS02510 (WP_237247907.1, 608 aa), L6418_RS10470 (WP_237246865.1, 568 aa)
- IlvH, Acetolactate synthase small subunit (COG0440; EC 2.2.1.6): L6418_RS10465 (WP_237246864.1, 163 aa)
- IlvC, Ketol-acid reductoisomerase (COG0059; EC 1.1.1.86): L6418_RS10460 (WP_237246863.1, 338 aa)
- IlvD, Dihydroxyacid dehydratase (COG0129; EC 4.2.1.9): L6418_RS12070 (WP_237247171.1, 616 aa)
- LeuA, Isopropylmalate synthase (COG0119; EC 2.3.3.13): L6418_RS03310 (WP_237248059.1, 511 aa), L6418_RS03745 (WP_237248134.1, 380 aa), L6418_RS09190 (WP_237246626.1, 569 aa)
- LeuC, 3-isopropylmalate dehydratase large subunit (COG0065; EC 4.2.1.33): L6418_RS09185 (WP_237246625.1, 467 aa)
- LeuD, 3-isopropylmalate dehydratase small subunit (COG0066; EC 4.2.1.33): L6418_RS09175 (WP_237248719.1, 212 aa)
- IlvE, Branched-chain amino acid aminotransferase (COG0115; EC 2.6.1.42): L6418_RS03240 (WP_237248046.1, 288 aa), L6418_RS06740 (WP_237248710.1, 269 aa), L6418_RS09050 (WP_237246600.1, 306 aa)
- AspB, Alanine aminotransferase (COG0436; EC 2.6.1.2): L6418_RS06080 (WP_237248582.1, 397 aa), L6418_RS07595 (WP_237246323.1, 397 aa), L6418_RS09640 (WP_237246708.1, 416 aa)
Not found in this genome: TyrB (COG1448)

Pathway or system: Isoleucine, leucine, valine biosynthesis.
